(S)-3-hydroxy-3-methylglutaryl-CoA degradation in Spizellomyces punctatus DAOM BR117

Class: Metabolic intermediate metabolism. Proteins placed by automatic annotation (unreviewed entries).

Sub-pathway: acetoacetate from (S)-3-hydroxy-3-methylglutaryl-CoA
Step 1 of 1: hydroxymethylglutaryl-CoA lyase (EC 4.1.3.4). Genes: SPPG_04276 (A0A0L0HIB9)
  (3S)-3-hydroxy-3-methylglutaryl-CoA = acetoacetate + acetyl-CoA [RHEA:24404]
